TRNA-queuosine biosynthesis in Flavobacterium oncorhynchi

Class: tRNA modification. Proteins placed by automatic annotation (unreviewed entries).

Member: tRNA-guanosine(34) preQ1 transglycosylase (EC 2.4.2.29). Genes: tgt (B0A75_10380, A0A226I0J1)
  7-aminomethyl-7-carbaguanine + guanosine(34) in tRNA = 7-aminomethyl-7-carbaguanosine(34) in tRNA + guanine [RHEA:24104]
Member: S-adenosylmethionine:tRNA ribosyltransferase-isomerase (EC 2.4.99.17). Genes: queA (B0A75_10600, A0A226HZP6)
  7-aminomethyl-7-carbaguanosine(34) in tRNA + S-adenosyl-L-methionine = epoxyqueuosine(34) in tRNA + adenine + L-methionine + 2 H(+) [RHEA:32155]
Member: epoxyqueuosine reductase (EC 1.17.99.6). Genes: queG (B0A75_02550, A0A226I9Q3)
  epoxyqueuosine(34) in tRNA + AH2 = queuosine(34) in tRNA + A + H2O [RHEA:32159]
